RNA processing > RNA 3'-end processing > mRNA polyadenylation > Cleavage Factor I (CF-Im) complex > component CPFS6/CFIm68
Glycine max, MapMan bin assignment (PLAZA 5.0)

Identifier: 16.3.1.4.2
Parent bin: RNA processing > RNA 3'-end processing > mRNA polyadenylation > Cleavage Factor I (CF-Im) complex

Genes assigned to this bin (4):
- LOC100782869 (cleavage and polyadenylation specificity factor subunit 6)
- LOC100811056 (uncharacterized PE-PGRS family protein PE_PGRS46)
- LOC100813702 (cleavage and polyadenylation specificity factor subunit 6)
- LOC100813748 (uncharacterized PE-PGRS family protein PE_PGRS46)
